One subsystem of EMBL GEMs Polynucleobacter cosmopolitanus MWH MoIso2, a genome-scale metabolic model of Polynucleobacter cosmopolitanus MWH MoIso2: 4 reactions and 3 genes.
The model file names no subsystems; reactions are grouped by the subsystem or pathway that their identifiers have in BiGG, VMH, KEGG or MetaCyc, so a group may be only a fragment of its pathway.

- ATP + Deamino-NAD+ + L-Glutamine + H2O => AMP + L-Glutamate + H+ + NAD+ + Diphosphate in the cytosol. Nicotinate-mononucleotide adenylyltransferase (EC 6.3.5.1), encoded by WP_089516468.1.
- H2O + NMN => Phosphate + N Ribosylnicotinamide C11H15N2O5 in the cytosol. Nicotinamide ribonucleotide phosphohydrolase (EC 3.1.3.5), encoded by WP_089514796.1 or WP_089515819.1.
- ATP + Nicotinate D-ribonucleoside => ADP + H+ + Nicotinate D-ribonucleotide in the cytosol. Nicotinate D-ribonucleotide synthase (ATP) (EC 2.7.1.173), encoded by WP_089514796.1 or WP_089515819.1.
- H2O + Nicotinate D-ribonucleotide => Phosphate + Nicotinate D-ribonucleoside in the cytosol. 5'-nucleotidase (EC 3.1.3.5), no gene assigned.

Subsystem: NAD Metabolism